EMBL GEMs Sinorhizobium meliloti 1021: Reactions with no subsystem
Organism: Sinorhizobium meliloti 1021
22 reactions and 19 genes.

reaction | equation | compartment | EC | gene rule | PMID
ALAD_syn: L-alanine dehydrogenase | H+ + Nicotinamide adenine dinucleotide - reduced + Ammonium + Pyruvate -> L-Alanine + H2O + Nicotinamide adenine dinucleotide | cytosol | 1.4.1.1 | NP_385730.1 | -
Growth: Biomass reaction | 0.000215957 10-Formyltetrahydrofolate + 0.497466 L-Alanine + 0.000215957 S-Adenosyl-L-methionine + 0.286451 L-Arginine + 0.233442 L-Asparagine + 0.233442 L-Aspartate + 52.4155 ATP + 0.00504062 Calcium + 0.00504062 Chloride + 0.000557809 Coenzyme A + 9.68419e-05 Co2+ + 0.129292 CTP + 0.000686609 Cu2+ + 0.0886878 L-Cysteine + 0.0253397 DATP + 0.0261638 DCTP + 0.0261638 DGTP + 0.0253397 DTTP + 0.000215957 Flavin adenine dinucleotide oxidized + 0.00650293 Fe2+ + 0.00756142 Fe3+ + 0.254849 L-Glutamine + 0.254849 L-Glutamate + 0.59329 Glycine + 0.208303 GTP + 47.0666 H2O + 0.0917461 L-Histidine + 0.281354 L-Isoleucine + 0.189029 Potassium + 0.436303 L-Leucine + 0.332324 L-Lysine + 0.148832 L-Methionine + 0.00840103 Magnesium + 0.000215957 5,10-Methylenetetrahydrofolate + 0.000669178 Mn2+ + 9.68419e-05 Menaquinol 8 + 0.00177318 Nicotinamide adenine dinucleotide + 0.000432883 Nicotinamide adenine dinucleotide phosphate + 0.179414 L-Phenylalanine + 0.214074 L-Proline + 0.000215957 Pyridoxal 5'-phosphate + 0.000215957 Riboflavin + 0.208977 L-Serine + 0.004201 Sulfate + 0.000215957 5,6,7,8-Tetrahydrofolate + 0.000215957 Thiamine diphosphate + 0.245675 L-Threonine + 0.0550478 L-Tryptophan + 0.133541 L-Tyrosine + 0.0968419 Undecaprenyl-diphospho-N-acetylmuramoyl-(N-acetylglucosamine)-L-ala-D-glu-meso-2,6-diaminopimeloyl-D-ala-D-ala + 0.139553 UTP + 0.409798 L-Valine + 0.000330231 Zinc -> 52.2462 ADP + 52.2462 H+ + 52.242 Phosphate + 0.749462 Diphosphate | cytosol | - | - | -
ALCD2yi: Alcohol dehydrogenase (ethanol, NADP) | Acetaldehyde + H+ + Nicotinamide adenine dinucleotide phosphate - reduced -> Ethanol + Nicotinamide adenine dinucleotide phosphate | cytosol | 1.1.1.71 | NP_435872.1 | -
ALCD3: Alcohol dehydrogenase (propanol) | Nicotinamide adenine dinucleotide + 1-Propanol <-> H+ + Nicotinamide adenine dinucleotide - reduced + Propanal | cytosol | 1.1.1.202 | NP_386317.1 | -
ALCD4y: Alcohol dehydrogenase (butanol) NADP depnedent | Nicotinamide adenine dinucleotide phosphate + Butanol -> Butanal + H+ + Nicotinamide adenine dinucleotide phosphate - reduced | cytosol | 1.1.1, 1.1.1.-, 1.1.1.1 | NP_435386.1 | -
ASR2: Arsenate reductase (thioredoxin) | Arsenate + Reduced thioredoxin -> Arsenite + H2O + Oxidized thioredoxin | cytosol | 1.20.4.4 | - | -
CYSTS_2: Cystathionine b synthase | L-Homocysteine + L-Serine -> H2O + L Cystathionine | cytosol | - | - | -
CYSTGL_1: Cystathionine g lyase | H2O + L Cystathionine -> 2-Oxobutanoate + L-Cysteine + Ammonium | cytosol | - | NP_386384.1 | -
SCYSSL_1: SCYSSL | 2 Reduced glutathione + S-Sulfo-L-cysteine <-> L-Cysteine + Oxidized glutathione + H+ + Sulfite | cytosol | - | - | -
FLDO: NAD(P)H-flavin oxidoreductase | Reduced FMN + Nicotinamide adenine dinucleotide phosphate -> FMN + H+ + Nicotinamide adenine dinucleotide phosphate - reduced | cytosol | 1.5.1.39 | NP_438025.1 | -
GRXR: Glutaredoxin reductase | Glutaredoxin (oxidized) + 2 Reduced glutathione -> Glutaredoxin (reduced) + Oxidized glutathione | cytosol | 1.8.4.2 | NP_385887.1 or NP_386724.1 or NP_435396.1 | -
HACD1_2: 3 hydroxyacyl CoA dehydrogenase  acetoacetyl CoA | Acetoacetyl-CoA + H+ + Nicotinamide adenine dinucleotide - reduced <-> Nicotinamide adenine dinucleotide + S 3 Hydroxybutyryl CoA | cytosol | - | NP_386751.1 | -
ECOAH1_2: 3 hydroxyacyl CoA dehydratase  3 hydroxybutanoyl CoA | S 3 Hydroxybutyryl CoA <-> Crotonoyl-CoA + H2O | cytosol | - | - | -
ICH: IMP cyclohydrolase | 5-Formamido-1-(5-phospho-D-ribosyl)imidazole-4-carboxamide -> H2O + IMP | cytosol | 3.5.4.10 | NP_387428.1 | -
KARA1i: Acetohydroxy acid isomeroreductase | (S)-2-Acetolactate + H+ + Nicotinamide adenine dinucleotide phosphate - reduced -> (R)-2,3-Dihydroxy-3-methylbutanoate + Nicotinamide adenine dinucleotide phosphate | cytosol | 1.1.1.86 | NP_386174.1 | -
KAT2: 3-ketoacyl-CoA thiolase | 3-Oxohexanoyl-CoA + Coenzyme A -> Acetyl-CoA + Butanoyl-CoA | cytosol | 2.3.1.9 | NP_436037.1 | -
HMGCOASi: Hydroxymethylglutaryl CoA synthase (ir) | Acetoacetyl-CoA + Acetyl-CoA + H2O -> Coenzyme A + H+ + Hydroxymethylglutaryl CoA | cytosol | 2.3.3.10 | - | -
NOX: NADH oxidase | H+ + Nicotinamide adenine dinucleotide - reduced + O2 -> Hydrogen peroxide + Nicotinamide adenine dinucleotide | cytosol | 1.6.3.3 | NP_436004.1 and NP_436641.1 | -
PGK_1: Phosphoglycerate kinase | 3-Phospho-D-glyceroyl phosphate + ADP <-> 3-Phospho-D-glycerate + ATP | cytosol | - | NP_386871.1 | -
PGM_1: Phosphoglycerate mutase | 3-Phospho-D-glycerate <-> D-Glycerate 2-phosphate | cytosol | 5.4.2.12 | NP_385005.1 | -
SDPTAi: Succinyldiaminopimelate transaminase | L-Glutamate + N-Succinyl-2-L-amino-6-oxoheptanedioate -> 2-Oxoglutarate + N-Succinyl-LL-2,6-diaminoheptanedioate | cytosol | 2.6.1.17 | NP_384623.1 | -
XYLI2i: Xylose isomerase | D-Fructose -> D-Glucose | cytosol | 5.3.1.5 | NP_387000.1 | -